AGORA2 Tessaracoccus massiliensis SIT6: Valine, leucine, and isoleucine metabolism
Organism: Tessaracoccus massiliensis SIT6
31 reactions and 20 genes.

1. (R)-2,3-Dihydroxy-3-methylpentanoate:NADP+ oxidoreductase (23DHMPO), EC 1.1.1.86
   (R)-2,3-Dihydroxy-3-methylpentanoate + NADP+ ⇌ (R)-3-Hydroxy-3-methyl-2-oxopentanoate + H+ + NADPH  (cytosol)
   Genes: BN1186_RS13545

2. (S)-2-Aceto-2-hydroxybutanoate isomerase (2AHBUTI), EC 1.1.1.86, 5.4.99.3
   (S)-2-Aceto-2-hydroxybutanoate ⇌ (R)-3-Hydroxy-3-methyl-2-oxopentanoate  (cytosol)
   Genes: BN1186_RS13545

3. 3-hydroxyisobutyryl-CoA hydrolase (3HBCOAHL), EC 3.1.2.4
   (S)-3-Hydroxyisobutyryl-CoA + H2O → 3-hydroxy-2-methylpropanoate + CoA + H+  (cytosol)
   Genes: BN1186_RS10150

4. acyl-CoA dehydrogenase (Isobutiryl-CoA) (ACOADH2), EC 1.3.8.1
   2 isobutyryl-CoA(4-) + O2 → 2 2-Methylprop-2-enoyl-CoA + 2 H2O  (cytosol)
   Genes: BN1186_RS04070

5. dihydroxy-acid dehydratase (2,3-dihydroxy-3-methylbutanoate) (DHAD1), EC 4.2.1.9
   (R)-2,3-Dihydroxy-3-methylbutanoate → 3-methyl-2-oxobutanoate + H2O  (cytosol)
   Genes: BN1186_RS13635

6. 3-methyl-2-oxobutanoate synthase (3MOBS), EC 2.3.3.13, 4.1.3.12
   3-Carboxy-3-hydroxy-4-methylpentanoate + CoA + H+ ⇌ 3-methyl-2-oxobutanoate + Acetyl-CoA + H2O  (cytosol)
   Genes: BN1186_RS11720

7. Valine Transaminase (VALTA), EC 2.6.1.42, 2.6.1.6
   2-Oxoglutarate + L-valine ⇌ 3-methyl-2-oxobutanoate + L-glutamate  (cytosol)
   Genes: BN1186_RS03700

8. Isoleucine Transaminase (ILETA), EC 2.6.1.42
   2-Oxoglutarate + L-isoleucine ⇌ 3-methyl-2-oxopentanoate + L-glutamate  (cytosol)
   Genes: BN1186_RS03700

9. 2-oxoisovalerate dehydrogenase (acylating; 3-methyl-2-oxopentanoate) (OIVD3), EC 1.2.1.25
   3-methyl-2-oxopentanoate + CoA + NAD+ → 2-methylbutanoyl-CoA(4-) + CO2 + NADH  (cytosol)

10. (S)-2-methylbutanoyl-CoA:enzyme N6-(dihydrolipoyl)lysine S-(2-methylbutanoyl)transferase (2MEBCOADH), EC 2.3.1.168
   2-methylbutanoyl-CoA(4-) + dihydrolipoamide ⇌ S-(2-Methylbutanoyl)-dihydrolipoamide + CoA  (cytosol)
   Genes: BN1186_RS13265 or BN1186_RS14465

11. 3-methylbutanoyl-CoA:enzyme N6-(dihydrolipoyl)lysine (3MEBCOADH), EC 2.3.1.168
   dihydrolipoamide + Isovaleryl-CoA ⇌ S-(2-Methylbutanoyl)-dihydrolipoamide + CoA  (cytosol)
   Genes: BN1186_RS14465 or BN1186_RS13265

12. (S)-2-methylbutanoyl-CoA:oxygen 2,3-oxidoreductase (ACOAD20), EC 1.3.8.1
   2 2-methylbutanoyl-CoA(4-) + O2 → 2 2-methylcrotonoyl-CoA(4-) + 2 H2O  (cytosol)
   Genes: BN1186_RS04070

13. Leucine Transaminase (LEUTA), EC 2.6.1.42, 2.6.1.6, 2.6.1.67
   2-Oxoglutarate + L-leucine ⇌ 4-methyl-2-oxopentanoate + L-glutamate  (cytosol)
   Genes: BN1186_RS03700

14. 2-oxoisovalerate dehydrogenase (acylating; 4-methyl-2-oxopentaoate) (OIVD1r), EC 1.2.1.25
   4-methyl-2-oxopentanoate + CoA + NAD+ ⇌ CO2 + Isovaleryl-CoA + NADH  (cytosol)

15. Dihydroxy-acid dehydratase (2,3-dihydroxy-3-methylpentanoate) (DHAD2), EC 4.2.1.9
   (R)-2,3-Dihydroxy-3-methylpentanoate → 3-methyl-2-oxopentanoate + H2O  (cytosol)
   Genes: BN1186_RS13635

16. 2-methylpropanoyl-coa[c]:enzyme N6-(dihydrolipoyl)lysine (DHLCOALT), EC 2.3.1.168
   dihydrolipoamide + isobutyryl-CoA(4-) ⇌ S-(2-Methylpropanoyl)-dihydrolipoamide + CoA  (cytosol)
   Genes: BN1186_RS14465 or BN1186_RS13265

17. 3-isopropylmalate dehydrogenase (EC 1.1.1.85) (IPMDr)
   3-Carboxy-2-hydroxy-4-methylpentanoate + NAD+ ⇌ 3-Carboxy-4-methyl-2-oxopentanoate + H+ + NADH  (cytosol)
   Genes: BN1186_RS13520

18. 3-isopropylmalate dehydratase (IPPMIa), EC 4.2.1.33
   3-Carboxy-2-hydroxy-4-methylpentanoate ⇌ 2-Isopropylmaleate + H2O  (cytosol)
   Genes: BN1186_RS13445 or BN1186_RS13450 or (BN1186_RS13450 and BN1186_RS13445)

19. 2-isopropylmalate hydratase (IPPMIb), EC 4.2.1.33
   2-Isopropylmaleate + H2O ⇌ 3-Carboxy-3-hydroxy-4-methylpentanoate  (cytosol)
   Genes: BN1186_RS13445 or BN1186_RS13450 or (BN1186_RS13445 and BN1186_RS13450)

20. ketol-acid reductoisomerase (2,3-dihydroxy-3-methylbutanoate) (KARA1), EC 1.1.1.86
   (R)-2,3-Dihydroxy-3-methylbutanoate + NADP+ ⇌ (S)-2-Acetolactate + H+ + NADPH  (cytosol)
   Genes: BN1186_RS13545

21. 2-Acetolactate pyruvate-lyase (carboxylating) (ACLS_b), EC 2.2.1.6
   (S)-2-Acetolactate + Thiamine diphosphate ⇌ Hydroxy ethyl Thiamin diphosphate + Pyruvate  (cytosol)
   Genes: BN1186_RS13555 and BN1186_RS13550

22. (S)-2-Aceto-2-hydroxybutanoate pyruvate-lyase (carboxylating) (ACHBPL), EC 2.2.1.6
   2-Oxobutanoate + Hydroxy ethyl Thiamin diphosphate ⇌ (S)-2-Aceto-2-hydroxybutanoate + Thiamine diphosphate  (cytosol)
   Genes: BN1186_RS13555 and BN1186_RS13550

23. pyruvatethiamin diphosphate acetaldehydetransferase (ACLS_a), EC 2.2.1.6
   H+ + Pyruvate + Thiamine diphosphate → CO2 + Hydroxy ethyl Thiamin diphosphate  (cytosol)
   Genes: (BN1186_RS13550 and BN1186_RS13555) or BN1186_RS12940 or (BN1186_RS08920 and BN1186_RS08925)

24. Lipoamide synthase (LPAMS), EC 1.2.4.1
   S-Acetyldihydrolipoamide + Thiamine diphosphate → Hydroxy ethyl Thiamin diphosphate + lipoamide  (cytosol)
   Genes: BN1186_RS12940 or (BN1186_RS08920 and BN1186_RS08925)

25. (S)-2-Acetolactate isomerase (ALACI), EC 5.4.99.3, 1.1.1.86
   (S)-2-Acetolactate ⇌ 2-Oxo-3-hydroxyisovalerate  (cytosol)
   Genes: BN1186_RS13545

26. ketol-acid reductoisomerase (2,3-dihydroxy-3-methylbutanoate) (KARA3), EC 1.1.1.86
   (R)-2,3-Dihydroxy-3-methylbutanoate + NADP+ ⇌ 2-Oxo-3-hydroxyisovalerate + H+ + NADPH  (cytosol)
   Genes: BN1186_RS13545

27. 2-Methylacetyl-CoA thiolase (MACCOAT), EC 2.3.1.16
   2-methylacetoacetyl-CoA(4-) + CoA → Acetyl-CoA + Propanoyl-CoA  (cytosol)
   Genes: BN1186_RS02500

28. Methylcrotonyl-CoA carboxylase (MCCCr), EC 6.4.1.4
   3-methylbut-2-enoyl-CoA(4-) + ATP + Bicarbonate ⇌ trans-3-methylglutaconyl-CoA(5-) + ADP + H+ + phosphate  (cytosol)
   Genes: BN1186_RS09660

29. methylmalonate-semialdehyde dehydrogenase (MMSAD1), EC 1.2.1.27
   2-methyl-3-oxopropanoate + CoA + NAD+ → CO2 + NADH + Propanoyl-CoA  (cytosol)
   Genes: BN1186_RS07970

30. methylmalonate-semialdehyde dehydrogenase (propanol) (MMSAD2), EC 1.2.1.27
   CoA + NAD+ + Propanal → H+ + NADH + Propanoyl-CoA  (cytosol)
   Genes: BN1186_RS11500

31. methylmalonate-semialdehyde dehydrogenase (malonic semialdehyde) (MMSAD3), EC 1.2.1.27
   CoA + 3-oxopropanoate + NAD+ → Acetyl-CoA + CO2 + NADH  (cytosol)
   Genes: BN1186_RS07970